Pathway: Fatty acid degradation - Gemmata obscuriglobus
KEGG pathway gog00071
Organism: Gemmata obscuriglobus (Prokaryotes > Bacteria > Planctomycetota > Gemmata)
The steps and any description are KEGG's general ones. This genome's genes are matched to them by orthology.
Class: Metabolism > Lipid metabolism

Reactions
- 3-Oxohexanoyl-CoA <=> Butanoyl-CoA + Acetyl-CoA. Acetyl-CoA + Butanoyl-CoA <=> CoA + 3-Oxohexanoyl-CoA (R01177, EC 2.3.1.9). Catalysed by acetyl-CoA C-acetyltransferase: C1280_04310.
- Acetoacetyl-CoA <=> Acetyl-CoA. 2 Acetyl-CoA <=> CoA + Acetoacetyl-CoA (R00238, EC 2.3.1.9). Catalysed by acetyl-CoA C-acetyltransferase: C1280_04310.
- Acyl-carrier protein + Long-chain fatty acid <=> Long-chain acyl-[acyl-carrier protein]. ATP + Long-chain fatty acid + Acyl-carrier protein <=> AMP + Diphosphate + Long-chain acyl-[acyl-carrier protein] (R01406, EC 6.2.1.20). Catalysed by acyl-[acyl-carrier-protein]-phospholipid O-acyltransferase / long-chain-fatty-acid--[acyl-carrier-protein] ligase: C1280_36545.
- Aldehyde <=> Fatty acid. Aldehyde + NAD+ + H2O <=> Fatty acid + NADH + H+ (R00631, EC 1.2.1.3). Catalysed by aldehyde dehydrogenase (NAD+): C1280_25950, C1280_35565.
